One subsystem of AGORA2 Gabonia massiliensis DSM 100571, a genome-scale metabolic model of Gabonia massiliensis DSM 100571, version 2.01: 5 reactions and 5 genes.
Reactions are grouped by the subsystem they have in other AGORA2 strains.

1. Oxaloacetate Decarboxylase, EC 1.1.1.38, 1.1.1.40, 4.1.1.-, 4.1.1.3
   H+ + Oxaloacetate -> CO2 + Pyruvate  (cytoplasm)
   Genes: BN2628_RS05270 or BN2628_RS06475

2. Propinol Adenylate:Coa Ligase (AMP-Forming) Ec:6.2.1.17 Ec:6.2.1.1
   Propinol adenylate + CoA <-> AMP + H+ + Propanoyl-CoA  (cytoplasm)
   Genes: BN2628_RS09990

3. ATP:(R)-Glycerate 3-Phosphotransferase Ec:2.7.1.31
   ATP + D-glycerate -> 3-Phospho-D-glycerate + ADP + H+  (cytoplasm)
   Genes: BN2628_RS15005

4. Isocitrate:NADP+ Oxidoreductase (Decarboxylating) Ec:1.1.1.42
   Isocitrate + NADP+ <-> oxalatosuccinate(3-) + H+ + NADPH  (cytoplasm)
   Genes: BN2628_RS02715

5. Oxalosuccinate:NADP+ Oxidoreductase (Decarboxylating) Ec:1.1.1.42
   oxalatosuccinate(3-) + H+ -> 2-Oxoglutarate + CO2  (cytoplasm)
   Genes: BN2628_RS02715

Subsystem: Unassigned